Organism: Malus domestica
Source: MapMan bin assignment (PLAZA 5.0)

Genes assigned to this bin (1):
- MD07G1305000

MapMan bin: Protein translocation > peroxisome > importomer translocation system > receptor export system > PEX1-PEX6 membrane anchor component PEX26
Identifier: 23.4.1.5.2
Parent bin: Protein translocation > peroxisome > importomer translocation system > receptor export system
